Arrhythmogenic right ventricular cardiomyopathy - Dipodomys spectabilis (banner-tailed kangaroo rat)
KEGG pathway dsp05412
Organism: Dipodomys spectabilis (banner-tailed kangaroo rat) (Eukaryotes > Animals > Mammals > Rodents)
The steps and any description are KEGG's general ones. This genome's genes are matched to them by orthology.
Class: Human Diseases > Cardiovascular disease

Arrhythmogenic right ventricular cardiomyopathy (ARVC) is an inherited heart muscle disease that may result in arrhythmia, heart failure, and sudden death. The hallmark pathological findings are progressive myocyte loss and fibrofatty replacement, with a predilection for the right ventricle. A number of genetic studies have identified mutations in various components of the cardiac desmosome that have important roles in the pathogenesis of ARVC. Disruption of desmosomal function by defective proteins might lead to death of myocytes under mechanical stress. The myocardial injury may be accompanied by inflammation. Since regeneration of cardiac myocytes is limited, repair by fibrofatty replacement occurs. Several studies have implicated that desmosome dysfunction results in the delocalization and nuclear translocation of plakoglobin. As a result, competition between plakoglobin and beta-catenin will lead to the inhibition of Wnt/beta-catenin signaling, resulting in a shift from a myocyte fate towards an adipocyte fate of cells. The ryanodine receptor plays a crucial part in electromechanical coupling by control of release of calcium from the sarcoplasmic reticulum into the cytosol. Therefore, defects in this receptor could result in an imbalance of calcium homeostasis that might trigger cell death.

Interactions and regulation (reference wiring, genes placed by orthology)
* Key: -> activation, -| inhibition, => induced expression, =| repressed expression, --- binding, -+- dissociation, ..> indirect effect, -/- lost interaction, ... state change.
* Lama2/Lama1 --- Dag1
* Dag1 --- Dag1
* the complex of Sgcd + Sgcg/Sgcz + Sgcb + Sgca/Sgce --- Dag1
* Dmd --- Dag1
* Cav3 --- Nos1
* Nos1 --- the complex of Snta1/Sntb1/Sntb2 + Dtna + Dmd
* Calcium cation -> Ryr2
* Cdh2 --- Cdh2
* Ctnnb1 -> Tcf7 group (Tcf7, Tcf7l1, Tcf7l2, Lef1)
* Jup -> Tcf7 group
* Dsc2 -/- Dsc2
* Dsg2 -/- Dsg2
* Dsc2 -/- Dsg2
* Gja1 --- Gja1
* Dsg2 -/- Dsc2

Genes
* Ctnnb1 (122124883): catenin beta-1 [K02105]
* Tcf7 (122115432): transcription factor 7 isoform X1 [K02620]
* Tcf7l1 (122116902): transcription factor 7-like 1 [K04490]
* Tcf7l2 (122115716): transcription factor 7-like 2 isoform X1 [K04491]
* Lef1 (122127220): lymphoid enhancer-binding factor 1 isoform X1 [K04492]
* Cacna1d (122108123): voltage-dependent L-type calcium channel subunit alpha-1D [K04851]
* Cacna1f (122098776): voltage-dependent L-type calcium channel subunit alpha-1F isoform X1 [K04853]
* Cacna1s (122126705): voltage-dependent L-type calcium channel subunit alpha-1S [K04857]
* Cacna2d1 (122111799): voltage-dependent calcium channel subunit alpha-2/delta-1 [K04858]
* Cacna2d2 (122095552): voltage-dependent calcium channel subunit alpha-2/delta-2 [K04859]
* Cacna2d3 (122108012): voltage-dependent calcium channel subunit alpha-2/delta-3 [K04860]
* 122102546: voltage-dependent calcium channel alpha-2/delta-4 [K04861]
* Cacnb1 (122103511): voltage-dependent L-type calcium channel subunit beta-1 isoform X1 [K04862]
* Cacnb2 (122113099): voltage-dependent L-type calcium channel subunit beta-2 isoform X1 [K04863]
* Cacnb3 (122106361): voltage-dependent L-type calcium channel subunit beta-3 isoform X1 [K04864]
* Cacnb4 (122110846): voltage-dependent L-type calcium channel subunit beta-4 isoform X1 [K04865]
* Cacng1 (122094975): voltage-dependent calcium channel gamma-1 subunit isoform X1 [K04866]
* 122110569: voltage-dependent calcium channel gamma-2 [K04867]
* Cacng2 (122119286): voltage-dependent calcium channel gamma-2 subunit [K04867]
* Cacng3 (122116183): voltage-dependent calcium channel gamma-3 subunit [K04868]
* Cacng4 (122094950): voltage-dependent calcium channel gamma-4 subunit isoform X1 [K04869]
* Cacng5 (122094956): voltage-dependent calcium channel gamma-5 subunit [K04870]
* Cacng6 (122110699): voltage-dependent calcium channel gamma-6 subunit [K04871]
* Cacng7 (122110697): voltage-dependent calcium channel gamma-7 subunit [K04872]
* Cacng8 (122110693): voltage-dependent calcium channel gamma-8 subunit [K04873]
* Ryr2 (122113232): ryanodine receptor 2 [K04962]
* Lama2 (122121860): laminin subunit alpha-2 [K05637]
* Lama1 (122124478): laminin subunit alpha-1 [K05637]
* Ctnna2 (122116860): catenin alpha-2 isoform X1 [K05691]
* Ctnna1 (122118124): catenin alpha-1 [K05691]
* Ctnna3 (122122363): catenin alpha-3 [K05691]
* Actg1 (122099409): actin, cytoplasmic 2 [K05692]
* Actb (122113601): actin, cytoplasmic 1 [K05692]
* Itgb1 (122112991): integrin beta-1 [K05719]
* Slc8a1 (122104501): sodium/calcium exchanger 1 isoform X1 [K05849]
* Slc8a3 (122118701): sodium/calcium exchanger 3 [K05849]
* Slc8a2 (122125851): sodium/calcium exchanger 2 isoform X1 [K05849]
* Atp2a1 (122096216): sarcoplasmic/endoplasmic reticulum calcium ATPase 1 isoform X1 [K05853; EC 7.2.2.10]
* Atp2a2 (122098533): sarcoplasmic/endoplasmic reticulum calcium ATPase 2 [K05853; EC 7.2.2.10]
* Atp2a3 (122124839): sarcoplasmic/endoplasmic reticulum calcium ATPase 3 isoform X1 [K05853; EC 7.2.2.10]
* Dag1 (122095549): dystroglycan [K06265]
* Itga2b (122100605): integrin alpha-IIb isoform X1 [K06476]
* Itga1 (122116967): integrin alpha-1 isoform X1 [K06480]
* Itga2 (122116951): integrin alpha-2 [K06481]
* Itga3 (122103268): integrin alpha-3 [K06482]
* Itga4 (122114964): integrin alpha-4 [K06483]
* Itga5 (122124347): integrin alpha-5 [K06484]
* Itga6 (122120069): integrin alpha-6 isoform X1 [K06485]
* Itgav (122114967): integrin alpha-V [K06487]
* Itgb3 (122103395): integrin beta-3 [K06493]
* Itgb4 (122094922): integrin beta-4 [K06525]
* 122124386: integrin alpha-7 [K06583]
* Itga8 (122113136): integrin alpha-8 [K06584]
* Itga9 (122096773): integrin alpha-9 [K06585]
* Itga10 (122109053): integrin alpha-10 isoform X1 [K06586]
* Itga11 (122122943): integrin alpha-11 [K06587]
* Itgb5 (122097598): integrin beta-5 [K06588]
* Itgb6 (122110843): integrin beta-6 [K06589]
* Itgb7 (122124271): integrin beta-7 [K06590]
* Itgb8 (122121557): integrin beta-8 isoform X1 [K06591]
* Cdh2 (122104331): cadherin-2 [K06736]
* Gja1 (122125658): gap junction alpha-1 protein [K07372]
* Dsg2 (122104323): desmoglein-2 [K07597]
* Dsc2 (122104304): desmocollin-2 [K07601]
* Des (122107478): desmin [K07610]
* Jup (122103314): junction plakoglobin [K10056]
* Dmd (122118590): dystrophin isoform X1 [K10366]
* Dsp (122114033): desmoplakin isoform X1 [K10381]
* Sgcd (122101054): delta-sarcoglycan [K12563]
* Sgcg (122112801): gamma-sarcoglycan [K12564]
* Sgca (122100380): alpha-sarcoglycan [K12565]
* Sgcb (122106663): beta-sarcoglycan [K12566]
* Emd (122097016): emerin [K12569]
* Lmna (122109350): lamin [K12641]
* Pkp2 (122106353): plakophilin 2 [K12642]
* Cav3 (122108190): caveolin-3 [K12959]
* Nos1 (122099033): nitric oxide synthase, brain [K13240; EC 1.14.13.39]
* Actn3 (122104744): alpha-actinin-3 isoform X1 [K21073]
* Actn2 (122113119): alpha-actinin-2 [K21073]
* Snta1 (122120459): alpha-1-syntrophin [K24063]
* Sntb1 (122102442): beta-1-syntrophin [K24064]
* Sntb2 (122126199): beta-2-syntrophin [K24064]
* Dtna (122104295): LOW QUALITY PROTEIN: dystrobrevin alpha [K26998]
* Sgce (122111925): epsilon-sarcoglycan isoform X1 [K27061]
* Sgcz (122127041): zeta-sarcoglycan isoform X1 [K27062]
